One subsystem of Aeromonas_bestiarum_S6_bc6__testmultiplegenomes_RAST_fbamodel_SEED_model (TheMEMOLab/SalmonMicrobialGenomeAtlas_SMGA), a genome-scale metabolic model of Aeromonas bestiarum: 9 reactions and 9 genes.
The model file names no subsystems; reactions are grouped by the subsystem or pathway that their identifiers have in BiGG, VMH, KEGG or MetaCyc, so a group may be only a fragment of its pathway.

1. ATP alpha D glucose 1 phosphate adenylyltransferase, EC 2.7.7.27
   ATP + Glucose-1-phosphate => PPi + ADPglucose  (cytosol_0)
   Genes: Aeromonas_bestiarum_S6_bc6__testmultiplegenomes.RAST.CDS.1115 or Aeromonas_bestiarum_S6_bc6__testmultiplegenomes.RAST.CDS.693 or Aeromonas_bestiarum_S6_bc6__testmultiplegenomes.RAST.CDS.4171

2. alpha,alpha-Trehalose-6-phosphate phosphoglucohydrolase, EC 3.2.1.122, 3.2.1.93
   H2O + Trehalose 6-phosphate <=> D-Glucose + D-glucose-6-phosphate  (cytosol_0)
   Genes: Aeromonas_bestiarum_S6_bc6__testmultiplegenomes.RAST.CDS.2441 or Aeromonas_bestiarum_S6_bc6__testmultiplegenomes.RAST.CDS.4147

3. Amylomaltase (maltotetraose), EC 2.4.1.25, 2.4.1.8, 3.2.1.20
   Maltose + Maltotetraose <=> D-Glucose + Maltopentaose  (cytosol_0)
   Genes: Aeromonas_bestiarum_S6_bc6__testmultiplegenomes.RAST.CDS.4355

4. Maltose phosphate 1 beta D glucosyltransferase, EC 2.4.1.8
   Phosphate + Maltose <=> D-Glucose + beta-D-Glucose 1-phosphate  (cytosol_0)
   Genes: Aeromonas_bestiarum_S6_bc6__testmultiplegenomes.RAST.CDS.942

5. Amylomaltase (maltopentaose), EC 2.4.1.25, 2.4.1.8, 3.2.1.20
   Maltose + Maltopentaose <=> D-Glucose + Maltohexaose  (cytosol_0)
   Genes: Aeromonas_bestiarum_S6_bc6__testmultiplegenomes.RAST.CDS.4355

6. Amylomaltase (maltotriose), EC 2.4.1.25, 2.4.1.8, 3.2.1.20
   Maltose + Amylotriose <=> D-Glucose + Maltotetraose  (cytosol_0)
   Genes: Aeromonas_bestiarum_S6_bc6__testmultiplegenomes.RAST.CDS.4355

7. Maltodextrin glucosidase (maltotriose), EC 2.4.1.8, 3.2.1.20
   H2O + Amylotriose <=> D-Glucose + Maltose  (cytosol_0)
   Genes: Aeromonas_bestiarum_S6_bc6__testmultiplegenomes.RAST.CDS.3482

8. maltose glucohydrolase, EC 3.2.1.20
   H2O + Maltose => 2 D-Glucose  (cytosol_0)
   Genes: Aeromonas_bestiarum_S6_bc6__testmultiplegenomes.RAST.CDS.3482

9. cellobiose glucohydrolase, EC 3.2.1.21, 3.2.1.74
   H2O + CELB => 2 D-Glucose  (cytosol_0)
   Genes: Aeromonas_bestiarum_S6_bc6__testmultiplegenomes.RAST.CDS.748

Subsystem: Starch and sucrose metabolism